MapMan bin: RNA homeostasis > mRNA silencing > transacting siRNA pathway > endoribonuclease *(DCL2)
Species: Solanum tuberosum
Database: MapMan bin assignment (Mercator4 v7, UniTato)
Identifier: 16.5.2.5
Parent bin: RNA homeostasis > mRNA silencing > transacting siRNA pathway

Genes assigned to this bin (3):
- Soltu.DM.11G004150
- Soltu.DM.11G004160
- Soltu.DM.06G011550
